Methyl-coenzyme M reduction in Methanosalsum zhilinae DSM 4017

Class: One-carbon metabolism. Proteins placed by automatic annotation (unreviewed entries).

Sub-pathway: methane from methyl-coenzyme M
Step 1 of 1: coenzyme-B sulfoethylthiotransferase (EC 2.8.4.1). Genes: Mzhil_0853 (F7XL10), Mzhil_0857 (F7XL13), Mzhil_0856 (F7XLI3)
  coenzyme B + methyl-coenzyme M = coenzyme M-coenzyme B heterodisulfide + methane [RHEA:12532]
